ABC transporters - Agrobacterium leguminum (part 1 of 2)
KEGG pathway aleg02010
Organism: Agrobacterium leguminum (Prokaryotes > Bacteria > Alphaproteobacteria > Agrobacterium)
The steps and any description are KEGG's general ones. This genome's genes are matched to them by orthology.
Class: Environmental Information Processing > Membrane transport

## Interactions and regulation (reference wiring, genes placed by orthology)
  Key: -> activation, -| inhibition, => induced expression, =| repressed expression, --- binding, -+- dissociation, ..> indirect effect, -/- lost interaction, ... state change.
  Sulfate/Thiosulfate is linked to the complex of CFBP4996_02440 [cysA]/CFBP4996_17125 [cysA] + cysW + cysT + cysP (relation type not given)
  Orthophosphate is linked to the complex of pstB + pstA + pstC + CFBP4996_00475 [pstS] (relation type not given)
  Nitrate/Nitrite/Cyanate is linked to the complex of CFBP4996_20070 [nrtC] + ntrB + CFBP4996_20080 [nrtA] (relation type not given)
  L-Glutamine is linked to CFBP4996_28000 [glnQ] (relation type not given)
  Orthophosphoric monoester is linked to the complex of phnC + phnE + phnD (relation type not given)
  Alkanesulfonate is linked to the complex of CFBP4996_14740 [ssuB]/CFBP4996_20885 [ssuB]/CFBP4996_21850 [ssuB] + CFBP4996_14735 [ssuC]/CFBP4996_20890 [ssuC]/CFBP4996_21845 [ssuC] + CFBP4996_07735 [ssuA] group (CFBP4996_07735 [ssuA], CFBP4996_14730 [ssuA], CFBP4996_15790 [ssuA], CFBP4996_20880 [ssuA], CFBP4996_21840 [ssuA]) (relation type not given)
  4-Amino-5-hydroxymethyl-2-methylpyrimidine/N-Formyl-4-amino-5-aminomethyl-2-methylpyrimidine is linked to the complex of CFBP4996_15915 [thiX] + CFBP4996_15920 [thiY] (relation type not given)
  Octopine/Nopaline is linked to the complex of occP + CFBP4996_25940 [occQ]/CFBP4996_28605 [occQ]/CFBP4996_29095 [occQ] + occM/CFBP4996_28610 [occM]/CFBP4996_29090 [occM] + occT (relation type not given)
  Spermidine/Putrescine is linked to the complex of CFBP4996_28170 [potA] + CFBP4996_28175 [potB] (relation type not given)
  Thiamine is linked to the complex of CFBP4996_12385 [thiQ] + thiP + thiB (relation type not given)
  Fe3+ is linked to the complex of CFBP4996_00410 [afuC] group (CFBP4996_00410 [afuC], CFBP4996_08315 [afuC], CFBP4996_11080 [afuC], CFBP4996_22500 [afuC]) + CFBP4996_00420 [afuB] group (CFBP4996_00420 [afuB], CFBP4996_01240 [afuB], CFBP4996_08320 [afuB], CFBP4996_11085 [afuB], CFBP4996_22505 [afuB]) + CFBP4996_00415 [afuA] group (CFBP4996_00415 [afuA], CFBP4996_08325 [afuA], CFBP4996_10705 [afuA], CFBP4996_11090 [afuA], CFBP4996_11095 [afuA], CFBP4996_13945 [afuA], CFBP4996_22495 [afuA]) (relation type not given)
  Molybdate is linked to the complex of modC + modB + modA (relation type not given)
  L-Amino acid is linked to the complex of CFBP4996_06240 [aapP] + CFBP4996_06235 [aapM] + CFBP4996_06230 [aapQ] + CFBP4996_06225 [aapJ] (relation type not given)
  Lipoprotein is linked to the complex of CFBP4996_04805 [lolD] + CFBP4996_04800 [lolC_E_F] (relation type not given)
  Putrescine is linked to the complex of CFBP4996_01235 [potI] + CFBP4996_01225 [potG] + CFBP4996_01220 [potF] + CFBP4996_01230 [potH] (relation type not given)
  L-Arginine/L-Lysine/L-Histidine is linked to CFBP4996_27990 [artQ]/CFBP4996_27995 [artQ] (relation type not given)
  Lipopolysaccharide is linked to the complex of lptB + lptG + CFBP4996_03935 [lptF] (relation type not given)
  Heme is linked to the complex of ccmA + ccmB + CFBP4996_12260 [ccmC] (relation type not given)
  Maltose/Maltodextrin is linked to ugpC group (ugpC, CFBP4996_29355 [malK], CFBP4996_14775 [malK], CFBP4996_15125 [malK], CFBP4996_16175 [malK], CFBP4996_23595 [malK], CFBP4996_00330 [msmX], CFBP4996_16225 [msmX], CFBP4996_19250 [msmX], CFBP4996_23030 [msmX]) (relation type not given)
  Betaine/Choline/L-Proline is linked to the complex of choV group (choV, CFBP4996_02810 [proV], CFBP4996_18995 [proV], CFBP4996_21335 [proV], CFBP4996_22710 [proV]) + choW group (choW, CFBP4996_02815 [proW], CFBP4996_18990 [proW], CFBP4996_21340 [proW], CFBP4996_22700 [proW], CFBP4996_22705 [proW]) + choX group (choX, CFBP4996_02820 [proX], CFBP4996_09775 [proX], CFBP4996_18985 [proX], CFBP4996_21345 [proX], CFBP4996_22715 [proX]) (relation type not given)
  Betaine/Choline/L-Proline is linked to the complex of CFBP4996_13920 [opuA] + CFBP4996_13915 [opuBD]/CFBP4996_13925 [opuBD] + CFBP4996_13930 [opuC] (relation type not given)
  Galactose oligosaccharide/Cyclomaltodextrin/Maltodextrin is linked to ugpC group (relation type not given)
  Hydroxyproline is linked to the complex of CFBP4996_24725 [lhpP]/CFBP4996_28065 [lhpP] + CFBP4996_24730 [lhpM]/CFBP4996_28070 [lhpM] + CFBP4996_24740 [lhpO]/CFBP4996_28080 [lhpO] + CFBP4996_24735 [lhpN]/CFBP4996_28075 [lhpN] (relation type not given)
  L-Lysine/L-Arginine/L-Ornithine is linked to CFBP4996_29100 [putative lysine/arginine/ornithine/histidine/octopine transport system ATP-binding protein] (relation type not given)
  L-Valine/L-Leucine/L-Isoleucine is linked to the complex of CFBP4996_24565 [livF] group (CFBP4996_24565 [livF], CFBP4996_27545 [livF], CFBP4996_28855 [livF], CFBP4996_29290 [livF], CFBP4996_05730 [livF], CFBP4996_10490 [livF], CFBP4996_19985 [livF], CFBP4996_21735 [livF], CFBP4996_22295 [livF], CFBP4996_23925 [livF]) + CFBP4996_24560 [livG] group (CFBP4996_24560 [livG], CFBP4996_27550 [livG], CFBP4996_28850 [livG], CFBP4996_29310 [livG], CFBP4996_05725 [livG], CFBP4996_10495 [livG], CFBP4996_19990 [livG], CFBP4996_21730 [livG], CFBP4996_22290 [livG], CFBP4996_23930 [livG]) + livM group (livM, CFBP4996_24555 [livM], CFBP4996_27535 [livM], CFBP4996_28865 [livM], CFBP4996_29300 [livM], CFBP4996_05720 [livM], CFBP4996_19995 [livM], CFBP4996_21745 [livM], CFBP4996_23935 [livM]) + CFBP4996_24550 [livH] group (CFBP4996_24550 [livH], CFBP4996_27540 [livH], CFBP4996_28860 [livH], CFBP4996_29305 [livH], CFBP4996_04000 [livH], CFBP4996_05715 [livH], CFBP4996_10505 [livH], CFBP4996_20000 [livH], CFBP4996_21740 [livH], CFBP4996_22280 [livH], CFBP4996_23940 [livH]) + CFBP4996_24545 [livK] group (CFBP4996_24545 [livK], CFBP4996_27575 [livK], CFBP4996_28845 [livK], CFBP4996_29295 [livK], CFBP4996_05710 [livK], CFBP4996_07505 [livK], CFBP4996_09750 [livK], CFBP4996_10480 [livK], CFBP4996_19975 [livK], CFBP4996_20005 [livK], CFBP4996_20500 [livK], CFBP4996_21725 [livK], CFBP4996_22275 [livK], CFBP4996_23945 [livK]) (relation type not given)
  Melibiose/Raffinose/Isomaltotriose is linked to the complex of CFBP4996_00330 [msmX] group (ugpC, CFBP4996_00330 [msmX], CFBP4996_16225 [msmX], CFBP4996_19250 [msmX], CFBP4996_23030 [msmX]) + CFBP4996_25250 [msmG]/CFBP4996_15660 [msmG] + CFBP4996_25245 [msmF]/CFBP4996_15665 [msmF] + CFBP4996_25235 [msmE]/CFBP4996_15670 [msmE] (relation type not given)
  Lactose/L-Arabinose is linked to the complex of ugpC + CFBP4996_15020 [lacG] + CFBP4996_15025 [lacF] + CFBP4996_15030 [lacE] (relation type not given)
  Mannitol/D-Sorbitol is linked to the complex of ugpC group + CFBP4996_15120 [smoG]/CFBP4996_23590 [smoG] + CFBP4996_15115 [smoF]/CFBP4996_23585 [smoF] + CFBP4996_15100 [smoE]/CFBP4996_23580 [smoE] (relation type not given)
  D-Methionine is linked to the complex of CFBP4996_23770 [metN] + CFBP4996_23775 [metI] + CFBP4996_23780 [metQ] (relation type not given)
  Urea is linked to the complex of urtE + urtD + urtC + urtB + urtA/CFBP4996_20490 [urtA] (relation type not given)
  Sucrose/Maltose/alpha,alpha-Trehalose is linked to the complex of CFBP4996_01115 [aglE] + CFBP4996_00330 [msmX] group + CFBP4996_01125 [aglG] + CFBP4996_01120 [aglF] (relation type not given)
  Pectate/D-Galacturonate is linked to the complex of ugpC + CFBP4996_14950 [togN] + CFBP4996_14955 [togM] + CFBP4996_14940 [togB] (relation type not given)
  Digalacturonate is linked to the complex of CFBP4996_16465 [aguG]/CFBP4996_24135 [aguG] + CFBP4996_16470 [aguF]/CFBP4996_24140 [aguF] + CFBP4996_16475 [aguE]/CFBP4996_24165 [aguE] (relation type not given)
  Oligopeptide is linked to the complex of CFBP4996_19575 [oppF] + CFBP4996_19580 [oppC] + oppB + CFBP4996_19590 [oppA] (relation type not given)
  Dipeptide/Heme/5-Aminolevulinate is linked to the complex of CFBP4996_21695 [dppF] + CFBP4996_21690 [dppD] + CFBP4996_21685 [dppC] + CFBP4996_21680 [dppB] + CFBP4996_21675 [dppA] (relation type not given)
  alpha,alpha-Trehalose/Maltose is linked to the complex of CFBP4996_29355 [malK] group (ugpC, CFBP4996_29355 [malK], CFBP4996_14775 [malK], CFBP4996_15125 [malK], CFBP4996_16175 [malK], CFBP4996_23595 [malK]) + CFBP4996_15900 [thuG]/CFBP4996_16170 [thuG] + CFBP4996_15895 [thuF]/CFBP4996_16165 [thuF] + CFBP4996_15890 [thuE]/CFBP4996_16160 [thuE] (relation type not given)
  Glutathione is linked to CFBP4996_26055 [gsiB]/CFBP4996_26080 [gsiB] (relation type not given)
  Cellobiose is linked to CFBP4996_00330 [msmX] group (relation type not given)
  alpha-1,5-L-Arabinobiose/alpha-1,5-L-Arabinotriose/alpha-1,5-L-Arabinotetraose is linked to CFBP4996_00330 [msmX] group (relation type not given)
  Chitobiose is linked to CFBP4996_00330 [msmX] group (relation type not given)
  Phospholipid is linked to the complex of CFBP4996_06590 [mlaF] + CFBP4996_06595 [mlaE] + CFBP4996_06585 [mlaD] (relation type not given)
  Coelichelin/Fe-enterobactin is linked to the complex of fepB/CFBP4996_24510 [fagD] + CFBP4996_24515 [fepD]/CFBP4996_20400 [fepD] + CFBP4996_24525 [fepC]/CFBP4996_20390 [fepC] + CFBP4996_24520 [fepG]/CFBP4996_20395 [fepG] (relation type not given)
  Fe(III)hydroxamate is linked to the complex of CFBP4996_27430 [fhuD] group (CFBP4996_27430 [fhuD], CFBP4996_21040 [fhuD], CFBP4996_21235 [fhuD], CFBP4996_22790 [fhuD]) + fhuB/CFBP4996_27425 [fhuB] + CFBP4996_27435 [fhuC]/CFBP4996_21245 [fhuC] (relation type not given)
  D-Glucose/D-Mannose is linked to the complex of CFBP4996_00330 [msmX] group + CFBP4996_29070 [gtsC]/CFBP4996_16230 [gtsC] + CFBP4996_29075 [gtsB]/CFBP4996_16235 [gtsB] + CFBP4996_29080 [gtsA]/CFBP4996_16240 [gtsA] (relation type not given)
  Adenosine/Inosine/Uridine is linked to the complex of CFBP4996_07280 [bmpA]/CFBP4996_13585 [bmpA] + CFBP4996_07285 [nupC]/CFBP4996_13600 [nupC] + CFBP4996_07295 [nupA]/CFBP4996_13590 [nupA] + CFBP4996_07290 [nupB]/CFBP4996_13595 [nupB] (relation type not given)
  Zinc cation is linked to the complex of znuC + znuB + znuA/CFBP4996_03630 [znuA] (relation type not given)
  Fe2+/Manganese is linked to the complex of CFBP4996_23680 [sitB] + CFBP4996_23670 [sitD] + CFBP4996_23675 [sitC] + CFBP4996_23685 [sitA] (relation type not given)
  D-Xylose is linked to the complex of CFBP4996_17445 [xylG] + CFBP4996_17450 [xylH] + xylF (relation type not given)
  AI-2/D-Ribose/D-Xylose is linked to the complex of gguA group (gguA, CFBP4996_07795 [rbsA], CFBP4996_15270 [rbsA], CFBP4996_19475 [rbsA], CFBP4996_20320 [rbsA], CFBP4996_21280 [rbsA], CFBP4996_22840 [rbsA], CFBP4996_23120 [rbsA]) + CFBP4996_28795 [rbsC] group (CFBP4996_28795 [rbsC], CFBP4996_28800 [rbsC], CFBP4996_07805 [rbsC], CFBP4996_12910 [rbsC], CFBP4996_15265 [rbsC], CFBP4996_19470 [rbsC], CFBP4996_20315 [rbsC], CFBP4996_21270 [rbsC], CFBP4996_21275 [rbsC], CFBP4996_22845 [rbsC], CFBP4996_23125 [rbsC], CFBP4996_23130 [rbsC]) + CFBP4996_28805 [rbsB] group (CFBP4996_28805 [rbsB], CFBP4996_07800 [rbsB], CFBP4996_12905 [rbsB], CFBP4996_15260 [rbsB], CFBP4996_19480 [rbsB], CFBP4996_20325 [rbsB], CFBP4996_21285 [rbsB], CFBP4996_22835 [rbsB], CFBP4996_23115 [rbsB]) (relation type not given)
  D-Galactofuranose is linked to the complex of CFBP4996_15575 [ytfQ] + CFBP4996_15580 [ytfR] + yjfF/CFBP4996_15585 [ytfT] (relation type not given)
  Biotin is linked to the complex of CFBP4996_02065 [bioN] + CFBP4996_02070 [bioM] + CFBP4996_02060 [bioY] (relation type not given)
  D-Fructose is linked to the complex of CFBP4996_25200 [frcA]/CFBP4996_13305 [frcA] + CFBP4996_25195 [frcC]/CFBP4996_13300 [frcC] + CFBP4996_25190 [frcB]/CFBP4996_13295 [frcB] (relation type not given)
  D-Rhamnose is linked to the complex of CFBP4996_17070 [rhaT] + CFBP4996_17080 [rhaQ] + CFBP4996_17075 [rhaP] + rhaS (relation type not given)
  Biotin is linked to CFBP4996_02060 [bioY] (relation type not given)
  sn-Glycerol 3-phosphate is linked to the complex of CFBP4996_14460 [ugpC]/CFBP4996_14675 [ugpC]/CFBP4996_15215 [ugpC] + ugpE/CFBP4996_14670 [ugpE] + ugpA/CFBP4996_14450 [ugpA]/CFBP4996_14665 [ugpA] + ugpB/CFBP4996_14445 [ugpB]/CFBP4996_14660 [ugpB] (relation type not given)
  myo-Inositol is linked to the complex of CFBP4996_11275 [inositol transport system ATP-binding protein]/CFBP4996_16345 [inositol transport system ATP-binding protein]/CFBP4996_17935 [inositol transport system ATP-binding protein] + CFBP4996_11270 [inositol transport system permease protein]/CFBP4996_16340 [inositol transport system permease protein]/CFBP4996_17930 [inositol transport system permease protein] + CFBP4996_24465 [inositol transport system substrate-binding protein] group (CFBP4996_24465 [inositol transport system substrate-binding protein], CFBP4996_11265 [inositol transport system substrate-binding protein], CFBP4996_16350 [inositol transport system substrate-binding protein], CFBP4996_17940 [inositol transport system substrate-binding protein], CFBP4996_24105 [inositol transport system substrate-binding protein], CFBP4996_24110 [inositol transport system substrate-binding protein]) (relation type not given)
  Glycerol is linked to the complex of CFBP4996_19940 [glpS] + CFBP4996_19925 [glpQ] + CFBP4996_19930 [glpP] + CFBP4996_19915 [glpV] + CFBP4996_19935 [glpT] (relation type not given)

## Genes
  cysP (CFBP4996_17140): thiosulfate ABC transporter substrate-binding protein CysP [K02048]
  CFBP4996_02425: sulfate ABC transporter substrate-binding protein [K23163]
  cysT (CFBP4996_02430): sulfate ABC transporter permease subunit CysT [K02046]
  cysT (CFBP4996_17135): sulfate ABC transporter permease subunit CysT [K02046]
  cysW (CFBP4996_02435): sulfate ABC transporter permease subunit CysW [K02047]
  cysW (CFBP4996_17130): sulfate ABC transporter permease subunit CysW [K02047]
  CFBP4996_02440: sulfate/molybdate ABC transporter ATP-binding protein [K02045; EC 7.3.2.3]
  CFBP4996_17125: sulfate/molybdate ABC transporter ATP-binding protein [K02045; EC 7.3.2.3]
  CFBP4996_20080: CmpA/NrtA family ABC transporter substrate-binding protein [K15576]
  ntrB (CFBP4996_20075): nitrate ABC transporter permease [K15577]
  CFBP4996_20070: ABC transporter ATP-binding protein [K15578; EC 7.3.2.4]
  CFBP4996_07735: aliphatic sulfonate ABC transporter substrate-binding protein [K15553]
  CFBP4996_14730: aliphatic sulfonate ABC transporter substrate-binding protein [K15553]
  CFBP4996_15790: ABC transporter substrate-binding protein [K15553]
  CFBP4996_20880: ABC transporter substrate-binding protein [K15553]
  CFBP4996_21840: aliphatic sulfonate ABC transporter substrate-binding protein [K15553]
  CFBP4996_14735: ABC transporter permease [K15554]
  CFBP4996_20890: ABC transporter permease [K15554]
  CFBP4996_21845: ABC transporter permease subunit [K15554]
  CFBP4996_14740: ABC transporter ATP-binding protein [K15555; EC 7.6.2.14]
  CFBP4996_20885: ABC transporter ATP-binding protein [K15555; EC 7.6.2.14]
  CFBP4996_21850: ATP-binding cassette domain-containing protein [K15555; EC 7.6.2.14]
  CFBP4996_15920: ABC transporter substrate-binding protein [K15598]
  CFBP4996_15915: ABC transporter permease [K15599]
  modA (CFBP4996_11620): molybdate ABC transporter substrate-binding protein [K02020]
  modB (CFBP4996_11625): molybdate ABC transporter permease subunit [K02018]
  modC (CFBP4996_11630): molybdenum ABC transporter ATP-binding protein [K02017; EC 7.3.2.5]
  CFBP4996_00415: extracellular solute-binding protein [K02012]
  CFBP4996_08325: ABC transporter substrate-binding protein [K02012]
  CFBP4996_10705: ABC transporter substrate-binding protein [K02012]
  CFBP4996_11090: ABC transporter substrate-binding protein [K02012]
  CFBP4996_11095: ABC transporter substrate-binding protein [K02012]
  CFBP4996_13945: Fe(3+) ABC transporter substrate-binding protein [K02012]
  CFBP4996_22495: ABC transporter substrate-binding protein [K02012]
  CFBP4996_00420: iron ABC transporter permease [K02011]
  CFBP4996_01240: iron ABC transporter permease [K02011]
  CFBP4996_08320: iron ABC transporter permease [K02011]
  CFBP4996_11085: iron ABC transporter permease [K02011]
  CFBP4996_22505: iron ABC transporter permease [K02011]
  CFBP4996_00410: ABC transporter ATP-binding protein [K02010; EC 7.2.2.7]
  CFBP4996_08315: ABC transporter ATP-binding protein [K02010; EC 7.2.2.7]
  CFBP4996_11080: ABC transporter ATP-binding protein [K02010; EC 7.2.2.7]
  CFBP4996_22500: ABC transporter ATP-binding protein [K02010; EC 7.2.2.7]
  thiB (CFBP4996_12395): thiamine ABC transporter substrate binding subunit [K02064]
  thiP (CFBP4996_12390): thiamine/thiamine pyrophosphate ABC transporter permease ThiP [K02063]
  CFBP4996_12385: ATP-binding cassette domain-containing protein [K02062; EC 7.6.2.15]
  CFBP4996_28175: ABC transporter permease [K11071]
  CFBP4996_28170: ABC transporter ATP-binding protein [K11072; EC 7.6.2.11]
  CFBP4996_01220: polyamine ABC transporter substrate-binding protein [K11073]
  CFBP4996_01235: ABC transporter permease subunit [K11074]
  CFBP4996_01230: ABC transporter permease subunit [K11075]
  CFBP4996_01225: ABC transporter ATP-binding protein [K11076; EC 7.6.2.16]
  choX (CFBP4996_24580): choline ABC transporter substrate-binding protein [K02002]
  CFBP4996_02820: ABC transporter substrate-binding protein [K02002]
  CFBP4996_09775: choline ABC transporter substrate-binding protein [K02002]
  CFBP4996_18985: ABC transporter substrate-binding protein [K02002]
  CFBP4996_21345: ABC transporter substrate-binding protein [K02002]
  CFBP4996_22715: glycine betaine ABC transporter substrate-binding protein [K02002]
  CFBP4996_02815: proline/glycine betaine ABC transporter permease [K02001]
  choW (CFBP4996_09770): choline ABC transporter permease subunit [K02001]
  CFBP4996_18990: proline/glycine betaine ABC transporter permease [K02001]
  CFBP4996_21340: proline/glycine betaine ABC transporter permease [K02001]
  CFBP4996_22700: ABC transporter permease subunit [K02001]
  CFBP4996_22705: proline/glycine betaine ABC transporter permease [K02001]
  CFBP4996_02810: glycine betaine/L-proline ABC transporter ATP-binding protein [K02000; EC 7.6.2.9]
  choV (CFBP4996_09765): choline ABC transporter ATP-binding protein [K02000; EC 7.6.2.9]
  CFBP4996_18995: glycine betaine/L-proline ABC transporter ATP-binding protein [K02000; EC 7.6.2.9]
  CFBP4996_21335: glycine betaine/L-proline ABC transporter ATP-binding protein [K02000; EC 7.6.2.9]
  CFBP4996_22710: glycine betaine/L-proline ABC transporter ATP-binding protein [K02000; EC 7.6.2.9]
  CFBP4996_13930: ABC transporter substrate-binding protein [K05845]
  CFBP4996_13915: ABC transporter permease [K05846]
  CFBP4996_13925: ABC transporter permease [K05846]
  CFBP4996_13920: ABC transporter ATP-binding protein [K05847; EC 7.6.2.9]
  ugpC (CFBP4996_25255): sn-glycerol-3-phosphate ABC transporter ATP-binding protein UgpC [K10111; EC 7.5.2.-]
  CFBP4996_29355: ABC transporter ATP-binding protein [K10111; EC 7.5.2.-]
  ugpC (CFBP4996_11815): sn-glycerol-3-phosphate ABC transporter ATP-binding protein UgpC [K10111; EC 7.5.2.-]
  CFBP4996_14775: ABC transporter ATP-binding protein [K10111; EC 7.5.2.-]
  ugpC (CFBP4996_14815): sn-glycerol-3-phosphate ABC transporter ATP-binding protein UgpC [K10111; EC 7.5.2.-]
  CFBP4996_15125: ABC transporter ATP-binding protein [K10111; EC 7.5.2.-]
  CFBP4996_16175: ABC transporter ATP-binding protein [K10111; EC 7.5.2.-]
  ugpC (CFBP4996_16460): sn-glycerol-3-phosphate ABC transporter ATP-binding protein UgpC [K10111; EC 7.5.2.-]
  CFBP4996_23595: ABC transporter ATP-binding protein [K10111; EC 7.5.2.-]
  ugpC (CFBP4996_24145): sn-glycerol-3-phosphate ABC transporter ATP-binding protein UgpC [K10111; EC 7.5.2.-]
  ugpC (CFBP4996_24595): sn-glycerol-3-phosphate ABC transporter ATP-binding protein UgpC [K10112; EC 7.5.2.-]
  ugpC (CFBP4996_27710): sn-glycerol-3-phosphate ABC transporter ATP-binding protein UgpC [K10112; EC 7.5.2.-]
  ugpC (CFBP4996_29065): sn-glycerol-3-phosphate ABC transporter ATP-binding protein UgpC [K10112; EC 7.5.2.-]
  CFBP4996_00330: ABC transporter ATP-binding protein [K10112; EC 7.5.2.-]
  ugpC (CFBP4996_10910): sn-glycerol-3-phosphate ABC transporter ATP-binding protein UgpC [K10112; EC 7.5.2.-]
  ugpC (CFBP4996_15130): sn-glycerol-3-phosphate ABC transporter ATP-binding protein UgpC [K10112; EC 7.5.2.-]
  ugpC (CFBP4996_15655): sn-glycerol-3-phosphate ABC transporter ATP-binding protein UgpC [K10112; EC 7.5.2.-]
  ugpC (CFBP4996_15885): sn-glycerol-3-phosphate ABC transporter ATP-binding protein UgpC [K10112; EC 7.5.2.-]
  CFBP4996_16225: ABC transporter ATP-binding protein [K10112; EC 7.5.2.-]
  CFBP4996_19250: ABC transporter ATP-binding protein [K10112; EC 7.5.2.-]
  ugpC (CFBP4996_19520): sn-glycerol-3-phosphate ABC transporter ATP-binding protein UgpC [K10112; EC 7.5.2.-]
  ugpC (CFBP4996_20635): sn-glycerol-3-phosphate ABC transporter ATP-binding protein UgpC [K10112; EC 7.5.2.-]
  ugpC (CFBP4996_22475): sn-glycerol-3-phosphate ABC transporter ATP-binding protein UgpC [K10112; EC 7.5.2.-]
  CFBP4996_23030: ABC transporter ATP-binding protein [K10112; EC 7.5.2.-]
  CFBP4996_25235: extracellular solute-binding protein [K10117]
  CFBP4996_15670: extracellular solute-binding protein [K10117]
  CFBP4996_25245: sugar ABC transporter permease [K10118]
  CFBP4996_15665: sugar ABC transporter permease [K10118]
  CFBP4996_25250: carbohydrate ABC transporter permease [K10119]
  CFBP4996_15660: carbohydrate ABC transporter permease [K10119]
  CFBP4996_15030: sugar ABC transporter substrate-binding protein [K10188]
  CFBP4996_15025: sugar ABC transporter permease [K10189]
  CFBP4996_15020: carbohydrate ABC transporter permease [K10190]
